L-serine biosynthesis in Bifidobacterium cuniculi

Class: Amino-acid biosynthesis. Proteins placed by automatic annotation (unreviewed entries).

Sub-pathway: L-serine from 3-phospho-D-glycerate
Step 2 of 3: phosphoserine transaminase (EC 2.6.1.52). Genes: BCUN_1088 (A0A087B2S2)
  O-phospho-L-serine + 2-oxoglutarate = 3-phosphooxypyruvate + L-glutamate [RHEA:14329]
  4-(phosphooxy)-L-threonine + 2-oxoglutarate = (R)-3-hydroxy-2-oxo-4-phosphooxybutanoate + L-glutamate [RHEA:16573]
Step 3 of 3: phosphoserine phosphatase (EC 3.1.3.3). Genes: BCUN_1302 (A0A087AX34)
  O-phospho-D-serine + H2O = D-serine + phosphate [RHEA:24873]
  O-phospho-L-serine + H2O = L-serine + phosphate [RHEA:21208]
